L-histidine biosynthesis in Tepidimicrobium xylanilyticum

Class: Amino-acid biosynthesis. Proteins placed by automatic annotation (unreviewed entries).

Sub-pathway: L-histidine from 5-phospho-alpha-D-ribose 1-diphosphate
Step 7 of 9: histidinol-phosphate transaminase (EC 2.6.1.9). Genes: hisC (SAMN05660923_02607, A0A1H3D5B1)
  L-histidinol phosphate + 2-oxoglutarate = 3-(imidazol-4-yl)-2-oxopropyl phosphate + L-glutamate [RHEA:23744]
Step 8 of 9: histidinol-phosphatase (EC 3.1.3.15). Genes: SAMN05660923_02011 (A0A1H3A971)
  L-histidinol phosphate + H2O = L-histidinol + phosphate [RHEA:14465]
